One subsystem of EMBL GEMs Planomicrobium flavidum S5 TSA 19, a genome-scale metabolic model of Planomicrobium flavidum S5 TSA 19: 3 reactions and 3 genes.
The model file names no subsystems; reactions are grouped by the subsystem or pathway that their identifiers have in BiGG, VMH, KEGG or MetaCyc, so a group may be only a fragment of its pathway.

1. Deoxyadenosine kinase, EC 2.7.1.76
   ATP + Deoxyadenosine → ADP + DAMP + H+  (cytosol)
   Genes: WP_088008379.1

2. Deoxyguanosine kinase, EC 2.7.1.113, 2.7.1.145, 2.7.1.74
   ATP + Deoxyguanosine → ADP + DGMP + H+  (cytosol)
   Genes: WP_088008377.1

3. Nucleoside diphosphate kinase  ATPIDP, EC 2.7.4.6
   ATP + IDP → ADP + ITP  (cytosol)
   Genes: WP_088007540.1

Subsystem: Purine metabolism